2763658.3 (emmamglass/ProbioticsAndWomensHealth): Phenylalanine, tyrosine and tryptophan biosynthesis
Organism: Ligaoa zhengdingensis
14 reactions and 17 genes.
The model file names no subsystems; reactions are grouped by the subsystem or pathway that their identifiers have in BiGG, VMH, KEGG or MetaCyc, so a group may be only a fragment of its pathway.
Identifiers like cmiu:B1H56_02485 are KEGG genes, often of other species, which seem to stand in for this genome's matching genes.

1. (1S,2R)-1-C-(Indol-3-Yl)Glycerol 3-Phosphate D-Glyceraldehyde-3-Phosphate-Lyase, EC 4.1.2.8, 4.2.1.20
   Indoleglycerol phosphate ⇌ Glyceraldehyde3-phosphate + indol  (cytosol)
   Genes: cmiu:B1H56_02485

2. L-Serine hydro-lyase (adding indoleglycerol-phosphate), EC 4.2.1.122, 4.2.1.20
   L-Serine + indol → L-Tryptophan + H2O  (cytosol)
   Genes: cmiu:B1H56_02485

3. ATP:shikimate 3-phosphotransferase, EC 2.7.1.71
   Shikimate + ATP ⇌ ADP + 3-phosphoshikimate + H+  (cytosol)
   Genes: ral:Rumal_0139

4. 3-Phosphoshikimate 1-Carboxyvinyltransferase, EC 2.5.1.19
   Phosphoenolpyruvate + 3-phosphoshikimate → Phosphate + 5-O--1-Carboxyvinyl-3-phosphoshikimate  (cytosol)
   Genes: ruj:E5Z56_06565

5. Chorismate Synthase, EC 4.2.3.5
   5-O--1-Carboxyvinyl-3-phosphoshikimate → Phosphate + Chorismate  (cytosol)
   Genes: rus:RBI_I00842

6. Chorismate Mutase, EC 5.4.99.5
   Chorismate → Prephenate  (cytosol)
   Genes: drm:Dred_0783 or kpul:GXN76_12625 or eha:Ethha_2768

7. Prephenate Dehydratase, EC 4.2.1.51, 4.2.1.91
   Prephenate + H+ → Phenylpyruvate + H2O + CO2  (cytosol)
   Genes: fva:FV113G1_16900 or drm:Dred_0783 or spt:SPA1000

8. Prephenate Dehydrogenase, EC 1.3.1.12
   NAD + Prephenate → p-hydroxyphenylpyruvate + NADH + CO2  (cytosol)
   Genes: ral:Rumal_1172

9. L-arogenate:2-oxoglutarate aminotransferase, EC 2.6.1.57, 2.6.1.78
   Oxaloacetate + Pretyrosine ⇌ L-Aspartate + Prephenate  (cytosol)
   Genes: mdv:C5Q96_00430

10. L-Arogenate hydro-lyase (decarboxylating), EC 4.2.1.51, 4.2.1.91
   Pretyrosine + H+ → L-Phenylalanine + H2O + CO2  (cytosol)
   Genes: fva:FV113G1_16900 or drm:Dred_0783 or spt:SPA1000

11. Shikimate 5-Dehydrogenase, EC 1.1.1.25, 1.1.1.282
   NADP + Shikimate ⇌ 3-Dehydroshikimate + NADPH + H+  (cytosol)
   Genes: ral:Rumal_0018 or ptp:RCA23_c30470

12. 3-DEHYDROQUINATE-DEHYDRATASE-RXN, EC 4.2.1.10
   5-Dehydroquinate ⇌ H2O + 3-Dehydroshikimate  (cytosol)
   Genes: rus:RBI_I01377

13. Dahpsyn-Rxn.N, EC 2.5.1.54, 4.1.2.15
   H2O + Phosphoenolpyruvate + D-Erythrose4-phosphate → DAHP + Phosphate  (cytosol)
   Genes: kpul:GXN76_12625 or rch:RUM_15500 or bprs:CK3_22560

14. 3-Dehydroquinate-Synthase-Rxn.D, EC 4.2.3.4
   DAHP → Phosphate + 5-Dehydroquinate  (cytosol)
   Genes: cpro:CPRO_11830

Genes: cmiu:B1H56_02485, ral:Rumal_0139, fva:FV113G1_16900, drm:Dred_0783, spt:SPA1000, ral:Rumal_0018, ptp:RCA23_c30470, kpul:GXN76_12625, eha:Ethha_2768, ral:Rumal_1172, rch:RUM_15500, bprs:CK3_22560, rus:RBI_I00842, rus:RBI_I01377, cpro:CPRO_11830, mdv:C5Q96_00430, ruj:E5Z56_06565